MapMan bin: DNA damage response > nucleotide excision repair (NER) > global genome nucleotide excision repair (GG-NER)
Species: Avicennia marina
Database: MapMan bin assignment (PLAZA 5.0)
Identifier: 14.6.1
Parent bin: DNA damage response > nucleotide excision repair (NER)
Child terms with annotated genes: DNA damage response > nucleotide excision repair (NER) > global genome nucleotide excision repair (GG-NER) > multifunctional centrin (CEN1/2) (1); DNA damage response > nucleotide excision repair (NER) > global genome nucleotide excision repair (GG-NER) > DNA repair protein (XPC) (1); DNA damage response > nucleotide excision repair (NER) > global genome nucleotide excision repair (GG-NER) > UV-damaged DNA-binding protein (UV-DDB) heterodimer (3)

DNA damage response > nucleotide excision repair (NER) > global genome nucleotide excision repair (GG-NER) > multifunctional centrin (CEN1/2) (1):
MSTRG.23234

DNA damage response > nucleotide excision repair (NER) > global genome nucleotide excision repair (GG-NER) > DNA repair protein (XPC) (1):
- MSTRG.2615

DNA damage response > nucleotide excision repair (NER) > global genome nucleotide excision repair (GG-NER) > UV-damaged DNA-binding protein (UV-DDB) heterodimer (3):
MSTRG.16279, MSTRG.17876, MSTRG.13264
